# Fervidobacterium pennivorans GSH

Carbohydrate-active enzymes of this genome, by CAZy family (locus or protein name [GenBank protein]).
Taxonomy ID: 93466
Lineage: cellular organisms; Bacteria; Thermotogati; Thermotogota; Thermotogae; Thermotogales; Fervidobacteriaceae; Fervidobacterium
Glycoside Hydrolases (GH) in 30 proteins; GlycosylTransferases (GT) in 26 proteins; Carbohydrate Esterases (CE) in 1 proteins; Carbohydrate-Binding Modules (CBM) in 9 proteins

GH1
  QQE94_00180 [XEY12325.1]
  QQE94_08565 (BgaS) [XEY12076.1]
GH3
  QQE94_02230 [XEY12705.1]
GH4
  QQE94_05220 (AglA) [XEY11475.1]
GH5
  QQE94_08555 [XEY12074.1]
GH13
  QQE94_06710 [XEY11730.1]
  QQE94_09180 [XEY12192.1]
  QQE94_01430 (AglB) [XEY12553.1]
  QQE94_06865 [XEY11758.1]
  QQE94_09030 [XEY12164.1]
GH16
  QQE94_02220 [XEY12703.1]
  QQE94_03445 [XEY13196.1]
GH20
  QQE94_01335 [XEY12541.1]
GH23
  QQE94_06410 [XEY11679.1]
  QQE94_05930 [XEY11593.1]
GH30
  QQE94_02295 [XEY12718.1]
GH31
  QQE94_08500 [XEY12063.1]
GH35
  QQE94_03850 (fragment) [XEY12999.1]
GH36
  QQE94_03985 [XEY13024.1]
GH38
  QQE94_04790 [XEY11399.1]
GH42
  QQE94_03995 [XEY13026.1]
GH57
  QQE94_05600 [XEY11537.1]
GH65
  QQE94_07450 [XEY11865.1]
GH130
  QQE94_08230 [XEY12013.1]
  QQE94_08545 [XEY12072.1]
GH144
  QQE94_03845 (fragment) [XEY12998.1]
GH161
  QQE94_02225 [XEY12704.1]
GH191
  QQE94_01195 [XEY12518.1]
GT2
  QQE94_08665 [XEY12093.1]
  QQE94_08705 [XEY12101.1]
  QQE94_03480 [XEY12932.1]
  QQE94_00765 [XEY12440.1]
  QQE94_08640 [XEY12090.1]
  QQE94_08625 [XEY12087.1]
  QQE94_00725 (fragment) [XEY12432.1]
GT4
  QQE94_00495 [XEY12387.1]
  QQE94_00500 [XEY12388.1]
  QQE94_04290 (PelF) [XEY13081.1]
  QQE94_08615 [XEY12085.1]
  QQE94_02570 [XEY12769.1]
  QQE94_02545 [XEY12765.1]
  QQE94_09110 [XEY12179.1]
GT5
  QQE94_02340 [XEY12727.1]
GT26
  QQE94_09645 [XEY12279.1]
GT28
  QQE94_08880 [XEY12135.1]
GT35
  QQE94_08385 [XEY12042.1]
GT51
  QQE94_05285 [XEY11487.1]
GT56
  QQE94_00530 [XEY12394.1]
GT70
  QQE94_00510 [XEY12390.1]
GT113
  QQE94_08715 [XEY12103.1]
GT119
  QQE94_05955 [XEY11598.1]
  QQE94_08875 [XEY12134.1]
GT121
  QQE94_01280 [XEY12531.1]
GTnc
  QQE94_00670 [XEY12421.1]
CE9
  QQE94_04845 (NagA) [XEY11409.1]
CBM4+CBM4
  QQE94_02280 [XEY12715.1]
CBM41+CBM48+GH13
  QQE94_08320 (PulA) [XEY13251.1]
CBM48+CBM48
  QQE94_08265 [XEY12020.1]
CBM48+CBM48+CBM48
  QQE94_06845 [XEY11754.1]
CBM48+GH13
  QQE94_01095 (GlgX) [XEY12500.1]
CBM50
  QQE94_09305 [XEY12216.1]
  QQE94_09605 [XEY12272.1]
CBMnc
  QQE94_04820 [XEY11405.1]